L-methionine biosynthesis via salvage pathway in Streptococcus henryi

Class: Amino-acid biosynthesis. Proteins placed by automatic annotation (unreviewed entries).

Sub-pathway: S-methyl-5-thio-alpha-D-ribose 1-phosphate from S-methyl-5'-thioadenosine (hydrolase route)
Step 1 of 2: adenosylhomocysteine nucleosidase (EC 3.2.2.9). Genes: SAMN02910293_01786 (A0A1G6CTJ1)
  5'-deoxyadenosine + H2O = 5-deoxy-D-ribose + adenine [RHEA:29859]
